Urate degradation in Pseudomonas kairouanensis

Class: Purine metabolism. Proteins placed by automatic annotation (unreviewed entries).

Sub-pathway: (S)-allantoin from urate
Step 3 of 3: 2-oxo-4-hydroxy-4-carboxy-5-ureidoimidazoline decarboxylase (EC 4.1.1.97). Genes: uraD (DYL59_13435, A0A4Z0ARW1)
  5-hydroxy-2-oxo-4-ureido-2,5-dihydro-1H-imidazole-5-carboxylate + H(+) = (S)-allantoin + CO2 [RHEA:26301]
